Organism: Homo sapiens
Evidence: text mining, prediction, high-throughput screens or automatic expansion of pathway diagrams; not curated as such by hand

Text-mined or predicted regulation:
1. HIF1A (Hypoxia-inducible factor 1-alpha) regulates transcription of [this gene product] [PAZAR, DoRothEA confidence D; PMID 21447827]
2. Transcription factors without a cited paper, each regulates transcription of [this gene product]: CTCF [ARACNe-GTEx, PAZAR, DoRothEA confidence D]; E2F4, ESR1, ETS1, FOXA1, GATA2, GATA3, PRDM14, STAT1, TFAP2C [PAZAR, DoRothEA confidence D]; GLYR1, HOXA9, HOXB13, SNAPC4, TERF1 [ReMap, DoRothEA confidence D]

Target: NVL
Identifier: O15381
Protein name: Nuclear valosin-containing protein-like